Ether lipid metabolism - Prescottella soli
KEGG pathway psow00565
Organism: Prescottella soli (Prokaryotes > Bacteria > Actinomycetota > Prescottella)
The steps and any description are KEGG's general ones. This genome's genes are matched to them by orthology.
Only part of this genome's gene assignments is listed here.
Class: Metabolism > Lipid metabolism

[Reactions]
  O-1-Alk-1-enyl-2-acyl-sn-glycero-3-phosphoethanolamine => 1-Alkenyl-2-acylglycerol. O-1-Alk-1-enyl-2-acyl-sn-glycero-3-phosphoethanolamine + H2O <=> 1-Alkenyl-2-acylglycerol + Ethanolamine phosphate (R07381, EC 3.1.4.3). Catalysed by phospholipase C: ABI214_23300.
